Oryzalexin S biosynthesis

Organism: Brassica oleracea
Source: Plant Reactome R-BOL-1119521; GO: diterpene phytoalexin biosynthetic process (GO:0051502)

Inferred computationally, by protein orthology, from the curated rice pathway; names of forms and residue numbers follow that pathway's proteins.

Parent pathway: Secondary metabolism

Steps:

Step 1. syn-copalyl diphosphate->stemar-13-ene
syn-copalyl diphosphate -> stemar-13-ene
Compartment: plastid stroma
Catalyst: LOC106297063
Where:
  syn-copalyl diphosphate = 5alpha,9beta,10alpha-labda-8(20),13-dien-15-yl diphosphate

Genes (1): LOC106297063